Organism: Spirodela polyrhiza
Source: MapMan bin assignment (MapMan store resource 545)

Genes assigned to this bin (1):
- spipo11g0025200

MapMan bin: Amino acid metabolism > amino acid degradation > methionine > methionine gamma-lyase
Identifier: 4.6.9.1
Parent bin: Amino acid metabolism > amino acid degradation > methionine
